Organism: Marchantia polymorpha
Source: MapMan bin assignment (PLAZA 5.0)

Genes assigned to this bin (1):
- Mapoly0115s0027

MapMan bin: Cell wall organisation > hemicellulose > xyloglucan > modification and degradation > 1,2-alpha-fucosidase
Identifier: 21.2.1.2.3
Parent bin: Cell wall organisation > hemicellulose > xyloglucan > modification and degradation
